Organism: Helianthus annuus
Source: MapMan bin assignment (PLAZA 5.0)

I (6):
HanXRQChr01g0019841, HanXRQChr01g0020441, HanXRQChr04g0118391, HanXRQChr13g0415471, HanXRQChr17g0535001, HanXRQChr17g0564321

II (3):
HanXRQChr06g0178221, HanXRQChr09g0237851, HanXRQChr15g0497191

III (4):
HanXRQChr02g0049441 HanXRQChr05g0148701 HanXRQChr13g0394981 HanXRQChr17g0550351

MapMan bin: Lipid metabolism > fatty acid biosynthesis > plastidial fatty acid synthase (ptFAS) system > ketoacyl-ACP synthase (ptKAS) activities
Identifier: 5.1.4.2
Parent bin: Lipid metabolism > fatty acid biosynthesis > plastidial fatty acid synthase (ptFAS) system
Child terms with annotated genes: Lipid metabolism > fatty acid biosynthesis > plastidial fatty acid synthase (ptFAS) system > ketoacyl-ACP synthase (ptKAS) activities > ketoacyl-ACP synthase I (6); Lipid metabolism > fatty acid biosynthesis > plastidial fatty acid synthase (ptFAS) system > ketoacyl-ACP synthase (ptKAS) activities > ketoacyl-ACP synthase II (3); Lipid metabolism > fatty acid biosynthesis > plastidial fatty acid synthase (ptFAS) system > ketoacyl-ACP synthase (ptKAS) activities > ketoacyl-ACP synthase III (4)
